Organism: Ananas comosus
Source: MapMan bin assignment (PLAZA 5.0)

Genes assigned to this bin (8):
Aco014620 LOC109717748 Aco010414 LOC109715795 Aco007461 Aco027632 LOC109727298 LOC109729019

MapMan bin: Protein homeostasis > protein quality control > Hsp60 chaperone system > chaperone (Hsp60)
Identifier: 19.1.7.1
Parent bin: Protein homeostasis > protein quality control > Hsp60 chaperone system
